# PGSC0003DMG400007202 targets (part 4 of 4)

Organism: Solanum tuberosum
Source: PlantRegMap
Method: promoter scan with the factor's binding motif, no further support

Genes with the motif in their promoter, continued:
PGSC0003DMG400010634, PGSC0003DMG400012186, PGSC0003DMG400046638, PGSC0003DMG400005376, PGSC0003DMG400007218, PGSC0003DMG400035061, PGSC0003DMG400040395, PGSC0003DMG400020597, PGSC0003DMG400041510, PGSC0003DMG400001182, PGSC0003DMG400008742, PGSC0003DMG400046763, PGSC0003DMG400029885, PGSC0003DMG400040066, PGSC0003DMG400012140, PGSC0003DMG400044257, PGSC0003DMG400039228, PGSC0003DMG400039234, PGSC0003DMG402018475, PGSC0003DMG400018486, PGSC0003DMG400035646, PGSC0003DMG400030255, PGSC0003DMG400042495, PGSC0003DMG400040099, PGSC0003DMG401014331,
PGSC0003DMG400039012, PGSC0003DMG400000081, PGSC0003DMG400004670, PGSC0003DMG400007346, PGSC0003DMG400003174, PGSC0003DMG400016165, PGSC0003DMG400020394, PGSC0003DMG400017735, PGSC0003DMG401034099, PGSC0003DMG400042837, PGSC0003DMG400018116, PGSC0003DMG400030372, PGSC0003DMG400024628, PGSC0003DMG400020708, PGSC0003DMG400043565, PGSC0003DMG401008383, PGSC0003DMG400022853, PGSC0003DMG400034770, PGSC0003DMG400000675, PGSC0003DMG400009793, PGSC0003DMG400008823, PGSC0003DMG400038641, PGSC0003DMG400030894, PGSC0003DMG400026032, PGSC0003DMG400041182,
PGSC0003DMG405025785, PGSC0003DMG400045713, PGSC0003DMG400002272, PGSC0003DMG400007390, PGSC0003DMG400027789, PGSC0003DMG400001465, PGSC0003DMG400015930, PGSC0003DMG400043941, PGSC0003DMG402026622, PGSC0003DMG400036516, PGSC0003DMG402012439, PGSC0003DMG400041297, PGSC0003DMG400000823, PGSC0003DMG400040195, PGSC0003DMG400012913, PGSC0003DMG400014739, PGSC0003DMG400006109, PGSC0003DMG400022565, PGSC0003DMG400039203, PGSC0003DMG400037603, PGSC0003DMG400003002, PGSC0003DMG400044106, PGSC0003DMG400047104, PGSC0003DMG400028801, PGSC0003DMG400012626,
PGSC0003DMG400029510, PGSC0003DMG400027189, PGSC0003DMG400039098, PGSC0003DMG400027800, PGSC0003DMG400019228, PGSC0003DMG400015482, PGSC0003DMG400044379, PGSC0003DMG400031344, PGSC0003DMG400035582, PGSC0003DMG400039850, PGSC0003DMG400016813, PGSC0003DMG402027811, PGSC0003DMG400004719, PGSC0003DMG400003792, PGSC0003DMG400019926, PGSC0003DMG400046064, PGSC0003DMG400009989, PGSC0003DMG402001701, PGSC0003DMG400036621, PGSC0003DMG400006499, PGSC0003DMG400019872, PGSC0003DMG400009002, PGSC0003DMG400004204, PGSC0003DMG400027595, PGSC0003DMG400023907,
PGSC0003DMG400014917, PGSC0003DMG400040689, PGSC0003DMG400043370, PGSC0003DMG400036220, PGSC0003DMG402027957, PGSC0003DMG400011572, PGSC0003DMG400021502, PGSC0003DMG400011645, PGSC0003DMG400004955, PGSC0003DMG400001599, PGSC0003DMG401020473, PGSC0003DMG400014120, PGSC0003DMG400015723, PGSC0003DMG400030472, PGSC0003DMG400001772, PGSC0003DMG400010420, PGSC0003DMG400046143, PGSC0003DMG400036901, PGSC0003DMG400010065, PGSC0003DMG400022691, PGSC0003DMG400009656, PGSC0003DMG400039659, PGSC0003DMG400042247, PGSC0003DMG400003707, PGSC0003DMG400031189,
PGSC0003DMG400005899, PGSC0003DMG400029154, PGSC0003DMG400044614, PGSC0003DMG400039842, PGSC0003DMG400000247, PGSC0003DMG400039601, PGSC0003DMG400035034, PGSC0003DMG400034667, PGSC0003DMG400008462, PGSC0003DMG400037029, PGSC0003DMG400046158, PGSC0003DMG400030527, PGSC0003DMG400030478, PGSC0003DMG400037880, PGSC0003DMG400027984, PGSC0003DMG400030946, STMYB44, PGSC0003DMG400002083, PGSC0003DMG400015748, PGSC0003DMG400011133, PGSC0003DMG400003538, PGSC0003DMG400026632, PGSC0003DMG400041962, PGSC0003DMG400030075, PGSC0003DMG400001689,
PGSC0003DMG400029787, PGSC0003DMG401012173, PGSC0003DMG400022665, PGSC0003DMG401003620, PGSC0003DMG400014562, PGSC0003DMG400018460, PGSC0003DMG400035544, PGSC0003DMG400046742, PGSC0003DMG400038583, PGSC0003DMG400005338, PGSC0003DMG400040269, PGSC0003DMG400023925, PGSC0003DMG400024135, PGSC0003DMG400044213, PGSC0003DMG400017263, PGSC0003DMG400035474, PGSC0003DMG401019059, PGSC0003DMG400038063, PGSC0003DMG402001531, PGSC0003DMG400018917, PGSC0003DMG400005904, PGSC0003DMG400036916, PGSC0003DMG400012659, PGSC0003DMG400000813, PGSC0003DMG400025381,
PGSC0003DMG400044033, PGSC0003DMG400020918, PGSC0003DMG400001851, PGSC0003DMG400028733, PGSC0003DMG400000672, PGSC0003DMG400013266, PGSC0003DMG400011665, PGSC0003DMG400006417, PGSC0003DMG400011433, PGSC0003DMG400043956, PGSC0003DMG402029949, PGSC0003DMG400015639, PGSC0003DMG400046662, PGSC0003DMG400001160, PGSC0003DMG400009938, PGSC0003DMG400001266, PGSC0003DMG401000594, PGSC0003DMG400026498, PGSC0003DMG400039760, PGSC0003DMG400007715, PGSC0003DMG400006309, PGSC0003DMG400038609, NAC2, PGSC0003DMG400042127, PGSC0003DMG400035977,
PGSC0003DMG400001306, PGSC0003DMG400024968, PGSC0003DMG402009510, PGSC0003DMG401025863, PGSC0003DMG400014391, PGSC0003DMG400000239, PGSC0003DMG400042642, PGSC0003DMG400020174, PGSC0003DMG400029790, PGSC0003DMG400042863, PGSC0003DMG400035452, PGSC0003DMG400030401, PGSC0003DMG400018096, PGSC0003DMG400016656, PGSC0003DMG400009437, PGSC0003DMG400009699, PGSC0003DMG400001162, PGSC0003DMG400002243, PGSC0003DMG400038030, PGSC0003DMG400027112, PGSC0003DMG400012277, PGSC0003DMG400018020, PGSC0003DMG400006013, PGSC0003DMG401031436, PGSC0003DMG401008799,
PGSC0003DMG400042733, PGSC0003DMG400002859, PGSC0003DMG400042155, PGSC0003DMG400002810, PGSC0003DMG400024166, PGSC0003DMG400006129, PGSC0003DMG400010028, PGSC0003DMG400022063, PGSC0003DMG400039204, PGSC0003DMG400016305, PGSC0003DMG400044242, PGSC0003DMG400029893, PGSC0003DMG400009996, PGSC0003DMG400011500, PGSC0003DMG400024026, PGSC0003DMG400042573, PGSC0003DMG400010662, PGSC0003DMG400016820, PGSC0003DMG400031098, PGSC0003DMG400020165, PGSC0003DMG402009319, PGSC0003DMG400047090, PGSC0003DMG400006854, PGSC0003DMG400022320, PGSC0003DMG400038889,
PGSC0003DMG400030703, PGSC0003DMG400044519, PGSC0003DMG400028094, PGSC0003DMG400033039, PGSC0003DMG400035305, PGSC0003DMG400010742, PGSC0003DMG400009935, PGSC0003DMG400028682, PGSC0003DMG400044264, PGSC0003DMG400021362, PGSC0003DMG400034814, PGSC0003DMG400018743, PGSC0003DMG400026053, PGSC0003DMG400013077, PGSC0003DMG400045585, PGSC0003DMG400000233, PGSC0003DMG400024449, PGSC0003DMG400009526, PGSC0003DMG400042511, PGSC0003DMG400036603, PGSC0003DMG400035239, PGSC0003DMG400016151, PGSC0003DMG400027430, PGSC0003DMG400022707, PGSC0003DMG400037496,
PGSC0003DMG400020140, PGSC0003DMG400006647, PGSC0003DMG400035882, PGSC0003DMG400004730, PGSC0003DMG400016217, PGSC0003DMG400000202, PGSC0003DMG400024212, PGSC0003DMG400034342, PGSC0003DMG400000889, PGSC0003DMG400013733, PGSC0003DMG400018091, PGSC0003DMG400003582, PGSC0003DMG400040495, PGSC0003DMG400013137, PGSC0003DMG400000039, PGSC0003DMG400037538, PGSC0003DMG400015646, PGSC0003DMG400006894, PGSC0003DMG400035200, PGSC0003DMG400014811, PGSC0003DMG400017129, PGSC0003DMG400023593, PGSC0003DMG400041973, PGSC0003DMG402031202, PGSC0003DMG400044581,
PGSC0003DMG400026401, PGSC0003DMG400036610, PGSC0003DMG400001687, PGSC0003DMG400028963, PGSC0003DMG400032117, PGSC0003DMG400016298, PGSC0003DMG400028795, PGSC0003DMG400031079, PGSC0003DMG400002055, PGSC0003DMG400043550, PGSC0003DMG400023749, PGSC0003DMG400042925, PGSC0003DMG400014032, PGSC0003DMG400023559, PGSC0003DMG400026247, PGSC0003DMG400039858, PGSC0003DMG400045642, PGSC0003DMG400006378, PGSC0003DMG400030696, PGSC0003DMG400040880, PGSC0003DMG400035877, PGSC0003DMG400000571, PGSC0003DMG400034494, PGSC0003DMG400004529, PGSC0003DMG400043085,
PGSC0003DMG401005180, GBSS, PGSC0003DMG400026472, PGSC0003DMG400016381, PGSC0003DMG400046103, PGSC0003DMG400007247, PGSC0003DMG401022530, PGSC0003DMG400013352, PGSC0003DMG400010794, PGSC0003DMG400014544, PGSC0003DMG401022041, PGSC0003DMG400026214, PGSC0003DMG400038931, PGSC0003DMG400029278, PGSC0003DMG400029984, PGSC0003DMG400019465, PGSC0003DMG400024324, PGSC0003DMG400007795, PGSC0003DMG400019445, PGSC0003DMG400041804, PGSC0003DMG400013682, PGSC0003DMG400021201, PGSC0003DMG400011549, PGSC0003DMG400007756, PGSC0003DMG400005178,
PGSC0003DMG400002357, PGSC0003DMG400002312, PGSC0003DMG400040040, PGSC0003DMG400018480, PGSC0003DMG400011353, PGSC0003DMG400046697, PGSC0003DMG400044484, PGSC0003DMG400015584, PGSC0003DMG400000483, PGSC0003DMG400001988, PGSC0003DMG400023726, PGSC0003DMG400044676, PGSC0003DMG400040355, PGSC0003DMG400044960, PGSC0003DMG400009775, PGSC0003DMG400006944, PGSC0003DMG400003826, PGSC0003DMG400009287, PGSC0003DMG400046142, PGSC0003DMG400004668, PGSC0003DMG400046625, PGSC0003DMG400002509, PGSC0003DMG400008447, PGSC0003DMG401028565, PGSC0003DMG400004448,
PGSC0003DMG400027275, PGSC0003DMG400025072, PGSC0003DMG400042273, PGSC0003DMG400041501, PGSC0003DMG400015272, PGSC0003DMG400002318, PGSC0003DMG400017483, PGSC0003DMG400039350, PGSC0003DMG400029087, PGSC0003DMG400032191, PGSC0003DMG400025217, PGSC0003DMG400044587, PGSC0003DMG400011569, PGSC0003DMG400014062, PGSC0003DMG400012154, PGSC0003DMG400015115, PGSC0003DMG400036010, PGSC0003DMG400002774, IPKA, PGSC0003DMG400040529, PGSC0003DMG400029030, PGSC0003DMG400015933, PGSC0003DMG400001581, PGSC0003DMG400003133, PGSC0003DMG400008476,
PGSC0003DMG402013630, PGSC0003DMG400018278, PGSC0003DMG400035377, PGSC0003DMG400006268, PGSC0003DMG400035827, PGSC0003DMG400014299, PGSC0003DMG400039333, PGSC0003DMG400027225, PGSC0003DMG400015196, PGSC0003DMG400000965, PGSC0003DMG400039322, PGSC0003DMG400037492, PGSC0003DMG400041144, PGSC0003DMG400043337, PGSC0003DMG400006051, PGSC0003DMG400037824, PGSC0003DMG400001048, PGSC0003DMG400017653, PGSC0003DMG400035941, PGSC0003DMG400013551, PGSC0003DMG400013078, PGSC0003DMG400027393, PGSC0003DMG400036245, PGSC0003DMG400002680, PGSC0003DMG400003929,
PGSC0003DMG400037243, PGSC0003DMG401022625, PGSC0003DMG401016414, PGSC0003DMG400029921, PGSC0003DMG400041838, PGSC0003DMG400035538, PGSC0003DMG400015461, PGSC0003DMG402023373, PGSC0003DMG400040122, PGSC0003DMG402008909, PGSC0003DMG400044913, PGSC0003DMG400026990, PGSC0003DMG400035490, PGSC0003DMG400045853, PGSC0003DMG400046033, PGSC0003DMG400021329, PGSC0003DMG402019086, PGSC0003DMG400001006, PGSC0003DMG400047076, PGSC0003DMG400027195, PGSC0003DMG400042025, PGSC0003DMG400000420, PGSC0003DMG400027400, PGSC0003DMG400031428, PGSC0003DMG400046500,
PGSC0003DMG400038543, PGSC0003DMG400035866, PGSC0003DMG400005898, PGSC0003DMG400007291, PGSC0003DMG400001218, PGSC0003DMG400013844, PGSC0003DMG400027130, PGSC0003DMG400008650, PGSC0003DMG400004951, PGSC0003DMG400039215, PGSC0003DMG402022797, PGSC0003DMG400013038, PGSC0003DMG400024601, PGSC0003DMG400019109, PGSC0003DMG400031737, PGSC0003DMG400039885, PGSC0003DMG400007109, PGSC0003DMG400016215, PGSC0003DMG400009660, PGSC0003DMG400041737, PGSC0003DMG400041059, PGSC0003DMG400015402, PGSC0003DMG400005331, PGSC0003DMG400041829, PGSC0003DMG400026140,
PGSC0003DMG400016589, PGSC0003DMG400046876, PGSC0003DMG400012600, PGSC0003DMG400029430, PGSC0003DMG400002570, PGSC0003DMG400023923, PGSC0003DMG402032161, PGSC0003DMG400016415, PGSC0003DMG400040967, PGSC0003DMG401000506, PGSC0003DMG400016385, PGSC0003DMG401013133, PGSC0003DMG402017980, PGSC0003DMG400009458, PGSC0003DMG400017480, PGSC0003DMG400027026, PGSC0003DMG400011183, PGSC0003DMG400015806, PGSC0003DMG400015739, PGSC0003DMG400032829, PGSC0003DMG400016517, PGSC0003DMG400005615, PGSC0003DMG400009241, PGSC0003DMG400044204, PGSC0003DMG400020077,
PGSC0003DMG401010667, PGSC0003DMG400044181, PGSC0003DMG400018429, PGSC0003DMG402023117, PGSC0003DMG400005488, PGSC0003DMG400024475, PGSC0003DMG400014798, PGSC0003DMG400020379, PGSC0003DMG400032146, PGSC0003DMG400023521, PGSC0003DMG400045499, PGSC0003DMG400040655, PGSC0003DMG400028653, PGSC0003DMG400010497, PGSC0003DMG400011134, PGSC0003DMG400009558, PGSC0003DMG400041822, PGSC0003DMG400022955, PGSC0003DMG401029299, PGSC0003DMG400028790, PGSC0003DMG400010009, PGSC0003DMG400028728, PGSC0003DMG400041082, PGSC0003DMG400028890, PGSC0003DMG400025770,
PGSC0003DMG400002575, PGSC0003DMG400034890, PGSC0003DMG400015964, PGSC0003DMG400019119, PGSC0003DMG402004220, PGSC0003DMG400041836, PGSC0003DMG400030540, PGSC0003DMG400008206, PGSC0003DMG400034976, PGSC0003DMG400013308, PGSC0003DMG400045025, PGSC0003DMG402023504, PGSC0003DMG400004348, PGSC0003DMG400006896, PGSC0003DMG400038807, PGSC0003DMG400002951, PGSC0003DMG400026305, PGSC0003DMG400030993, PGSC0003DMG400035219, PGSC0003DMG400030521, PGSC0003DMG400036837, PGSC0003DMG400030624, PGSC0003DMG400022383, PGSC0003DMG400028949, PGSC0003DMG402011931,
PGSC0003DMG400022506, PGSC0003DMG400007830, PGSC0003DMG400025934, PGSC0003DMG400035757, PGSC0003DMG400029384, PGSC0003DMG400019920, PGSC0003DMG400028953, PGSC0003DMG400012881, PGSC0003DMG400040345, PGSC0003DMG400004807, PGSC0003DMG400038893, PGSC0003DMG400023264, PGSC0003DMG401015451, PGSC0003DMG400023189, PGSC0003DMG400012171, PGSC0003DMG400020171, PGSC0003DMG400022525, PGSC0003DMG400007738, PGSC0003DMG400009464, PGSC0003DMG400009707, PGSC0003DMG400044699, PGSC0003DMG400039817, PGSC0003DMG400007258, PGSC0003DMG400037005, PGSC0003DMG400046210,
PGSC0003DMG400026470, PGSC0003DMG400020245, PGSC0003DMG400043277, PGSC0003DMG400046594, PGSC0003DMG400037035, PGSC0003DMG402023368, PGSC0003DMG400041538, PGSC0003DMG400040409, PGSC0003DMG400014194, PGSC0003DMG400010022, PGSC0003DMG400022183, PGSC0003DMG400026173, PGSC0003DMG400027513, PGSC0003DMG400003807, PGSC0003DMG400046083, PGSC0003DMG400024880, PGSC0003DMG400042973, PGSC0003DMG400034958, PGSC0003DMG400044125, PGSC0003DMG403018219, PGSC0003DMG400021751, PGSC0003DMG400010697, PGSC0003DMG400000414, PGSC0003DMG400032782, PGSC0003DMG400029286,
PGSC0003DMG400031374, PGSC0003DMG400043451, PGSC0003DMG400005813, PGSC0003DMG400015372, PGSC0003DMG401008870, PGSC0003DMG400011097, PGSC0003DMG400045807, PGSC0003DMG400029480, PGSC0003DMG400024526, PGSC0003DMG400032496, PGSC0003DMG400005604, PGSC0003DMG400037245, PGSC0003DMG400041690, PGSC0003DMG400013541, PGSC0003DMG400035054, PGSC0003DMG400001807, PGSC0003DMG400038667, PGSC0003DMG400040108, RBCS, PGSC0003DMG400042334, PGSC0003DMG400016673, PGSC0003DMG400010344, PGSC0003DMG400014200, PGSC0003DMG400043532, PGSC0003DMG400011944,
PGSC0003DMG400014169, PGSC0003DMG400034641, PGSC0003DMG400037590, PGSC0003DMG400036197, PGSC0003DMG400023191, PGSC0003DMG400004188, PGSC0003DMG400041486, PGSC0003DMG400012635, PGSC0003DMG400043703, PGSC0003DMG400006344, PGSC0003DMG400020088, PGSC0003DMG400037438, PGSC0003DMG400016424, PGSC0003DMG400039426, PGSC0003DMG401005708, PGSC0003DMG400027666, PGSC0003DMG400026783, PGSC0003DMG400035473, PGSC0003DMG400035050, PGSC0003DMG400014055, PGSC0003DMG400042786, PGSC0003DMG402028101, PGSC0003DMG400010166, PGSC0003DMG400022034, PGSC0003DMG400043646,
PGSC0003DMG400006162, PGSC0003DMG400040986, PGSC0003DMG400034754, PGSC0003DMG400046006, PGSC0003DMG401025624, PGSC0003DMG400014700, PGSC0003DMG400013140, PGSC0003DMG400027871, PGSC0003DMG400046351, PGSC0003DMG401005938, PGSC0003DMG400035380, PGSC0003DMG400012894, PGSC0003DMG400021062, PGSC0003DMG400046537, PGSC0003DMG401002240, PGSC0003DMG400041423, PGSC0003DMG400006422, PGSC0003DMG400014445, PGSC0003DMG400021143, PGSC0003DMG400004191, PGSC0003DMG400020475, PGSC0003DMG400025062, PGSC0003DMG400025757, PGSC0003DMG400041110, PGSC0003DMG400036878,
PGSC0003DMG400027204, PGSC0003DMG402003973, PGSC0003DMG400019058, PGSC0003DMG400029367, PGSC0003DMG400013714, PGSC0003DMG400035259, PGSC0003DMG400025408, PGSC0003DMG400034666, PGSC0003DMG400018939, PGSC0003DMG400037832, PGSC0003DMG400009164, PGSC0003DMG400028338, PGSC0003DMG400011527, PGSC0003DMG400041385, PGSC0003DMG400042692, PGSC0003DMG400005283, PGSC0003DMG400039294, PGSC0003DMG400037451, PGSC0003DMG400030217, PGSC0003DMG400020599, PGSC0003DMG400012595, PGSC0003DMG400042394, PGSC0003DMG400003000, PGSC0003DMG400005089, PGSC0003DMG400017221,
PGSC0003DMG400013466, PGSC0003DMG400045099, PGSC0003DMG400037825, PGSC0003DMG400031192, PGSC0003DMG400021933, PGSC0003DMG400024849, PGSC0003DMG400035407, PGSC0003DMG400005638, PGSC0003DMG400031069, PGSC0003DMG400018658, PGSC0003DMG400028736, PGSC0003DMG400035656, PGSC0003DMG400047044, PGSC0003DMG400011465, PGSC0003DMG400042533, PGSC0003DMG400029219, PGSC0003DMG400036541, PGSC0003DMG401026043, PGSC0003DMG400037474, PGSC0003DMG400019543, PGSC0003DMG400002684, PGSC0003DMG402003979, PGSC0003DMG400006484, PGSC0003DMG400018517, PGSC0003DMG400010606,
PGSC0003DMG400002304, PGSC0003DMG400034853, PGSC0003DMG400039800, PGSC0003DMG400024265, PGSC0003DMG400032247, PGSC0003DMG400011732, PGSC0003DMG400038213, PGSC0003DMG400013330, PGSC0003DMG402010614, PGSC0003DMG400040211, PGSC0003DMG400044912, PGSC0003DMG400046183, PGSC0003DMG400001741, PGSC0003DMG400040300, PGSC0003DMG400021360, PGSC0003DMG400016186, PGSC0003DMG400041130, PGSC0003DMG400015607, PGSC0003DMG400017524, PGSC0003DMG400037643, PGSC0003DMG400009166, PGSC0003DMG400026552, PGSC0003DMG400014643, PGSC0003DMG400037652, PGSC0003DMG400011355,
PGSC0003DMG400004454, PGSC0003DMG400005670, PGSC0003DMG400000708, PGSC0003DMG400020347, PGSC0003DMG400046310, PGSC0003DMG400022233, PGSC0003DMG401012873, PGSC0003DMG400023566, PGSC0003DMG400005125, PGSC0003DMG400004921, PGSC0003DMG400020166, PGSC0003DMG400040789, PGSC0003DMG400037298, PGSC0003DMG400035143, PGSC0003DMG400008145, PGSC0003DMG400009988, PGSC0003DMG400040511, PGSC0003DMG400012163, PGSC0003DMG400023877, PGSC0003DMG400029898, PGSC0003DMG400026442, PGSC0003DMG402020250, PGSC0003DMG400011810, PGSC0003DMG400024254, PGSC0003DMG400019162,
PGSC0003DMG400026831, PGSC0003DMG400044669, PGSC0003DMG400009422, PGSC0003DMG400037434, PGSC0003DMG400019381, PGSC0003DMG400046228, PGSC0003DMG400037001, PGSC0003DMG400024127, PGSC0003DMG400017368, PGSC0003DMG400034688, PGSC0003DMG400014426, PGSC0003DMG400001110, PGSC0003DMG400035529, PGSC0003DMG400036144, PGSC0003DMG400016521, PGSC0003DMG400000397, PGSC0003DMG400022275, PGSC0003DMG400004299, PGSC0003DMG400037177, PGSC0003DMG400011322, PGSC0003DMG400035366, PGSC0003DMG400027347, PGSC0003DMG400011361, PGSC0003DMG400045530, PGSC0003DMG400034391,
PGSC0003DMG400035386, PGSC0003DMG400010112, PGSC0003DMG400035924, PGSC0003DMG400040503, PGSC0003DMG400018515, PGSC0003DMG400012904, PGSC0003DMG400031265, PGSC0003DMG400037766, PGSC0003DMG400039959, PGSC0003DMG400044020, PGSC0003DMG400018194, PGSC0003DMG400040307, PGSC0003DMG400012855, PGSC0003DMG400035559, PGSC0003DMG400025857, PGSC0003DMG400047039, PGSC0003DMG400003141, PGSC0003DMG400007996, PGSC0003DMG401029578, PGSC0003DMG400008574, PGSC0003DMG401006753, PGSC0003DMG400026041, PGSC0003DMG400044077, PGSC0003DMG400015526, PGSC0003DMG400042106,
PGSC0003DMG400027412, PGSC0003DMG400029124, PGSC0003DMG400041691, PGSC0003DMG400003819, PGSC0003DMG400003747, PGSC0003DMG400000605, PGSC0003DMG400021606, PGSC0003DMG400027188, PGSC0003DMG401030227, PGSC0003DMG400005719, PGSC0003DMG400026492, PGSC0003DMG401000479, PGSC0003DMG400019821, PGSC0003DMG400015643, PGSC0003DMG400020806, PGSC0003DMG400035943, PGSC0003DMG400018635, PGSC0003DMG401014833, PGSC0003DMG400046177, PGSC0003DMG402011377, PGSC0003DMG400043858, PGSC0003DMG400005083, PGSC0003DMG400039494, PGSC0003DMG400038379, PGSC0003DMG400038729,
PGSC0003DMG400043690, PGSC0003DMG400039075, PGSC0003DMG400032144, PGSC0003DMG400003384, PGSC0003DMG402003005, PGSC0003DMG400003212, PGSC0003DMG400035680, PGSC0003DMG400032157, PGSC0003DMG400037085, PGSC0003DMG400039731, PGSC0003DMG400044155, PGSC0003DMG400043459, PGSC0003DMG402027561, PGSC0003DMG400030748, PGSC0003DMG401011540, PGSC0003DMG400035873, PGSC0003DMG400001237, PGSC0003DMG400036453, PGSC0003DMG400046344, PGSC0003DMG400031111, PGSC0003DMG400009468, PGSC0003DMG400012049, PGSC0003DMG400034566, PGSC0003DMG400045811, PGSC0003DMG400030448,
PGSC0003DMG400021559, PGSC0003DMG400011146, PGSC0003DMG400025166, PGSC0003DMG400015581, PGSC0003DMG400013644, PGSC0003DMG400014573, PGSC0003DMG401011377, PGSC0003DMG400038894, PGSC0003DMG400020864, PGSC0003DMG400009128, PGSC0003DMG400041898, PGSC0003DMG400033077, PGSC0003DMG400014651, PGSC0003DMG400023741, PGSC0003DMG400004643, PGSC0003DMG400000178, PGSC0003DMG400000363, PGSC0003DMG400030317, PGSC0003DMG402010623, PGSC0003DMG400047311, PGSC0003DMG400024023, PGSC0003DMG400014286, PGSC0003DMG400025322, PGSC0003DMG400036614, PGSC0003DMG400019418,
PGSC0003DMG400034100, PGSC0003DMG400000718, PGSC0003DMG400046428, PGSC0003DMG400023037, PGSC0003DMG400004994, PGSC0003DMG400025104, PGSC0003DMG400008022, PGSC0003DMG400030437, PGSC0003DMG402026387, PGSC0003DMG400010862, PGSC0003DMG400014077, PGSC0003DMG402010449, PGSC0003DMG400034945, PGSC0003DMG400024929, PGSC0003DMG400013154, PGSC0003DMG400022918, PGSC0003DMG400003845, PGSC0003DMG400042274, PGSC0003DMG400012302, PGSC0003DMG400034881, PGSC0003DMG400030074, PGSC0003DMG400045504, PGSC0003DMG400008219, PGSC0003DMG400030077, PGSC0003DMG400014563,
PGSC0003DMG402011782, PGSC0003DMG400022245, PGSC0003DMG400020606, PGSC0003DMG400007847, PGSC0003DMG400029186, PGSC0003DMG400046036, PGSC0003DMG400028791, PGSC0003DMG400027392, PGSC0003DMG400011458, PGSC0003DMG400000484, PGSC0003DMG400019281, PGSC0003DMG400030431, PGSC0003DMG400009215, PGSC0003DMG400044538, PGSC0003DMG400020758, PGSC0003DMG400008211, PGSC0003DMG400020888, PGSC0003DMG402018368, PGSC0003DMG400037375, PGSC0003DMG400045575, PGSC0003DMG400018236, PGSC0003DMG400022348, PGSC0003DMG400012168, PGSC0003DMG400022346, PGSC0003DMG400023621,
PGSC0003DMG400043953, PGSC0003DMG400003735, PGSC0003DMG400008415, PGSC0003DMG400031753, PGSC0003DMG402028532, PGSC0003DMG400026273, PGSC0003DMG400007405, PGSC0003DMG400020034, PGSC0003DMG400035984, PGSC0003DMG400020111, PGSC0003DMG400013186, PGSC0003DMG400019746, PGSC0003DMG400012188, PGSC0003DMG400009170, PGSC0003DMG400027818, PGSC0003DMG400003109, PGSC0003DMG400025527, PGSC0003DMG400002933, PGSC0003DMG400019869, PGSC0003DMG400016301, PGSC0003DMG400019851, PGSC0003DMG400038652, PGSC0003DMG400002827, PGSC0003DMG400026009, PGSC0003DMG400004697,
PGSC0003DMG400004649, PGSC0003DMG400036182, PGSC0003DMG400045540, PGSC0003DMG400003423, PGSC0003DMG400020641, PGSC0003DMG400024409, PGSC0003DMG400034653, PGSC0003DMG400012675, PGSC0003DMG400035119, PGSC0003DMG401024894, PGSC0003DMG400021343, PGSC0003DMG400030320, PGSC0003DMG400007657, PGSC0003DMG401019252, PGSC0003DMG400013486, PGSC0003DMG402004193, PGSC0003DMG400026800, PGSC0003DMG400003711, PGSC0003DMG400014510, PGSC0003DMG400013942, PGSC0003DMG400043714, PGSC0003DMG400042934, PGSC0003DMG400037513, PGSC0003DMG402016933, PGSC0003DMG400008354,
PGSC0003DMG400003294, PGSC0003DMG400034995, PGSC0003DMG400021268, PGSC0003DMG400000794, PGSC0003DMG400027847, PGSC0003DMG400016250, PGSC0003DMG400013131, PGSC0003DMG400018722, PGSC0003DMG400023145, PGSC0003DMG400005305, PGSC0003DMG400043444, PGSC0003DMG400022608, PGSC0003DMG400046563, PGSC0003DMG400029180, PGSC0003DMG400000062, PGSC0003DMG400031195, PGSC0003DMG400003904, PGSC0003DMG400023982, PGSC0003DMG400030257, PGSC0003DMG400026730, PGSC0003DMG400026127, PGSC0003DMG402011220, PGSC0003DMG401021334, PGSC0003DMG400035348, PGSC0003DMG400001063,
PGSC0003DMG400043958, PGSC0003DMG400030765, PGSC0003DMG400013036, PGSC0003DMG400024506, PGSC0003DMG400035498, PGSC0003DMG400044996, PGSC0003DMG400041657, PGSC0003DMG400019448, PGSC0003DMG400016850, PGSC0003DMG400009172, PGSC0003DMG400041361, PGSC0003DMG400015853, PGSC0003DMG401026974, PGSC0003DMG400021211, PGSC0003DMG400002253, PGSC0003DMG400043781, PGSC0003DMG400021187, PGSC0003DMG400032578, PGSC0003DMG400022986, PGSC0003DMG400041221, PGSC0003DMG400040963, PGSC0003DMG400014951, PGSC0003DMG400043059, PGSC0003DMG400015727, PGSC0003DMG400026533,
PGSC0003DMG400024811, PGSC0003DMG400037694, PGSC0003DMG400005035, PGSC0003DMG400040149, PGSC0003DMG400042584, PGSC0003DMG401010644, PGSC0003DMG400026515, PGSC0003DMG401005880, PGSC0003DMG400025087, PGSC0003DMG400003714, PGSC0003DMG400027478, PGSC0003DMG400005473, PGSC0003DMG400044628, PGSC0003DMG400016538, PGSC0003DMG400037577, PGSC0003DMG400029024, PGSC0003DMG402031176, PGSC0003DMG400021684, PGSC0003DMG400045307, PGSC0003DMG400004819, PGSC0003DMG402030822, PGSC0003DMG400043120, PGSC0003DMG400013277, PGSC0003DMG400021851, PGSC0003DMG400029109,
PGSC0003DMG401028796, PGSC0003DMG400029006, PGSC0003DMG400011039, PGSC0003DMG402005180, PGSC0003DMG400017534, PGSC0003DMG401023109, PGSC0003DMG400034310, PGSC0003DMG400046744, PGSC0003DMG400036597, PGSC0003DMG400025627, PGSC0003DMG400007546, CDPK2, PGSC0003DMG400011786, PGSC0003DMG400000840, PGSC0003DMG400026698, PGSC0003DMG400014395, PGSC0003DMG400043741, PGSC0003DMG400011858, PGSC0003DMG400034613, PGSC0003DMG400034908, PGSC0003DMG401011162, PGSC0003DMG400022749, PGSC0003DMG400045709, PGSC0003DMG400004577, PGSC0003DMG400018546,
PGSC0003DMG400012222, PGSC0003DMG400039490, PGSC0003DMG400010880, PGSC0003DMG400047343, PGSC0003DMG400008974, PGSC0003DMG400012248, PGSC0003DMG400025813, PGSC0003DMG400010736, PGSC0003DMG400041550, PGSC0003DMG400035105, PGSC0003DMG400014868, PGSC0003DMG400007278, PGSC0003DMG400002381, PGSC0003DMG400036299, PGSC0003DMG400001219, PGSC0003DMG400022204, PGSC0003DMG400037758, PGSC0003DMG400042595, PGSC0003DMG400045165, PGSC0003DMG400013715, PGSC0003DMG400044361, PGSC0003DMG400046165, PGSC0003DMG400041587, PGSC0003DMG400009046, PGSC0003DMG400011193,
PGSC0003DMG400021519, PGSC0003DMG400004122, PGSC0003DMG400045376, PGSC0003DMG400040814, PGSC0003DMG400024435, PGSC0003DMG400023193, PGSC0003DMG400042363, PGSC0003DMG400004285, PGSC0003DMG400027178, PGSC0003DMG400036787, PGSC0003DMG400040578, PGSC0003DMG400046034, PGSC0003DMG402022238, PGSC0003DMG400007379, PGSC0003DMG400014384, PGSC0003DMG400042536, PGSC0003DMG402006664, PGSC0003DMG400014693, PGSC0003DMG400029581, PGSC0003DMG400006788, PGSC0003DMG400040297, PGSC0003DMG400043003, PGSC0003DMG400027839, PGSC0003DMG400014829, PGSC0003DMG400037856,
PGSC0003DMG400047031, PGSC0003DMG400046608, PGSC0003DMG400022345, PGSC0003DMG400038214, PGSC0003DMG400041412, PGSC0003DMG400014311, PGSC0003DMG400012293, PGSC0003DMG400044331, PGSC0003DMG400037225, PGSC0003DMG400006133, PGSC0003DMG403016979, PGSC0003DMG402009997, PGSC0003DMG400021636, PGSC0003DMG400010438, PGSC0003DMG400006918, PGSC0003DMG402002606, PGSC0003DMG400016469, PGSC0003DMG400014991, PGSC0003DMG400035484, PGSC0003DMG400027774, PGSC0003DMG400006459, PGSC0003DMG400021832, PGSC0003DMG400027891, PGSC0003DMG400036287, PGSC0003DMG400044591,
PGSC0003DMG400004549, PGSC0003DMG400033127, PMDR1, PGSC0003DMG400004674, PGSC0003DMG400038026, PGSC0003DMG400003580, PGSC0003DMG400039816, PGSC0003DMG401004281, PGSC0003DMG400039813, PGSC0003DMG400014314, PGSC0003DMG400000529, PGSC0003DMG400035246, PGSC0003DMG400020685, PGSC0003DMG400026828, PGSC0003DMG400019346, PGSC0003DMG400009345, PGSC0003DMG400000408, PGSC0003DMG400000371, PGSC0003DMG400004596, PGSC0003DMG401030235, PGSC0003DMG400027200, PGSC0003DMG400039077, PGSC0003DMG400034542, PGSC0003DMG400024502, PGSC0003DMG400044362,
PGSC0003DMG400018317, PGSC0003DMG401013639, PGSC0003DMG400026095, PGSC0003DMG401011202, PGSC0003DMG400008033, PGSC0003DMG400015454, PGSC0003DMG400026989, PGSC0003DMG400026759, PGSC0003DMG400017979, PGSC0003DMG400023602, PGSC0003DMG400024158, PGSC0003DMG400024917, PGSC0003DMG400031345, PGSC0003DMG400009746, PGSC0003DMG400011391, PGSC0003DMG401002368, PGSC0003DMG400036564, PGSC0003DMG400005219, PGSC0003DMG400028815, PGSC0003DMG400040838, PGSC0003DMG400002577, PGSC0003DMG400007154, PGSC0003DMG400040246, PGSC0003DMG400045129, PGSC0003DMG400042818,
PGSC0003DMG401006496, PGSC0003DMG400016442, PGSC0003DMG400002766, PGSC0003DMG400011037, PGSC0003DMG400009420, PGSC0003DMG400012701, PGSC0003DMG400040243, PGSC0003DMG400027854, PGSC0003DMG400009702, PGSC0003DMG400013034, PGSC0003DMG400003916, PGSC0003DMG400021302, PGSC0003DMG400013543, PGSC0003DMG401000668, PGSC0003DMG400008251, PGSC0003DMG400019270, PGSC0003DMG401027186, PGSC0003DMG400018374, PGSC0003DMG401028709, PGSC0003DMG400046882, PGSC0003DMG400032503, PGSC0003DMG400025226
